L-serine biosynthesis in Nitrincola tibetensis

Class: Amino-acid biosynthesis. Proteins placed by automatic annotation (unreviewed entries).

Sub-pathway: L-serine from 3-phospho-D-glycerate
Step 1 of 3: phosphoglycerate dehydrogenase (EC 1.1.1.95); 2-oxoglutarate reductase (EC 1.1.1.399). Genes: DN062_05950 (A0A364NPS5)
  (2R)-3-phosphoglycerate + NAD(+) = 3-phosphooxypyruvate + NADH + H(+) [RHEA:12641]
  (R)-2-hydroxyglutarate + NAD(+) = 2-oxoglutarate + NADH + H(+) [RHEA:49612]
Step 2 of 3: phosphoserine transaminase (EC 2.6.1.52). Genes: serC (DN062_10805, A0A364NLA5)
  O-phospho-L-serine + 2-oxoglutarate = 3-phosphooxypyruvate + L-glutamate [RHEA:14329]
  4-(phosphooxy)-L-threonine + 2-oxoglutarate = (R)-3-hydroxy-2-oxo-4-phosphooxybutanoate + L-glutamate [RHEA:16573]
Step 3 of 3: phosphoserine phosphatase (EC 3.1.3.3). Genes: serB (DN062_00265, A0A364NR51)
  O-phospho-L-serine + H2O = L-serine + phosphate [RHEA:21208]
  O-phospho-D-serine + H2O = D-serine + phosphate [RHEA:24873]
